PRK3
Organism: Arabidopsis thaliana
Protein name: Pollen receptor-like kinase 3

Ligands in cell-cell communication lists:
- AT1G24140: listed by PlantPhoneDB; from orthologs
- AT1G59970: listed by PlantPhoneDB; from orthologs
- LURE1.1 (Protein LURE 1.1): listed by PlantPhoneDB; from STRING
- LURE1.2 (Protein LURE 1.2): listed by PlantPhoneDB; from STRING
- LURE1.3 (Protein LURE 1.3): listed by PlantPhoneDB; from STRING
- LURE1.4 (Protein LURE 1.4): listed by PlantPhoneDB; from STRING
- LURE1.5 (Protein LURE 1.5): listed by PlantPhoneDB; from STRING
- MMP: listed by PlantPhoneDB; from orthologs